EMBL GEMs Brachybacterium phenoliresistens W13A50: Exchange and demand reactions
Organism: Brachybacterium phenoliresistens W13A50
166 reactions.

Boundary reactions, extracellular space, both ways: D-Glucose; H2O; H+; 2-Phosphoglycolate; 3,4-Dihydroxybenzoate; 3 Hydroxyphenylacetic acid; L-Alanine; Chloride; L-alanine-D-glutamate-meso-2,6-diaminoheptanedioate-D-alanine; 5-Dehydro-D-gluconate; Dextrin; Starch; L-Arabinose; Alpha-L-Arabinan (3 subunits); L Arabinitol; 4-Aminobutanoate; Acetaldehyde; N-Acetyl-D-glucosamine; Choline; N-Acetylneuraminate; Phosphate; Acetyl-cystine-bimane; Adenosine; Inosine; Ammonium; Adenine; 2-Oxoglutarate; L-Malate; D-Alanyl-D-alanine; L-Asparagine; L-Cysteine; D-Alanine; L-Glutamine; Glycine; L-Serine; L-Threonine; L-Arginine; Cys-Gly; N-Acetyl-D-glucosamine(anhydrous)N-Acetylmuramic acid; D Arabinose; Fe3+; L-Lysine; Ornithine; L-Phenylalanine; Arsenite; Arsenate; Potassium; L-Proline; Beta-Alanine; Cellobiose; Methanol; Alpha Methyl D glucoside; Beta Methylglucoside; Bimane; Calcium; Cellulose (n=4 repeating units); Choline sulfate; Magnesium; Mn2+; Co2+; Zinc; Succinate; Formate; CO2; L-Carnitine; Cytosine; Cu2+; Cyanate; O2; L-Glutamate; Cytidine; Deoxyadenosine; Deoxycytidine; D-Serine; Celluose (n=500 repeating units, beta-1,4 glc); D-Galacturonate; Hexadecanoate (n-C16:0); Ethanolamine; Fe2+; Enterochelin; Folate; D-Fructose; Fumarate; D-Galactose; D Galactarate; Reduced glutathione; D-Gluconate; D Gluconate; D-Glucarate; D-Glucuronate; Beta-1,3/1,4-glucan (Barley, n=1500, Glc beta1->3,4 Glc); Beta-1,3/1,4-glucan (Barley, n=6, Glc beta1->3,4 Glc); Beta-1,3/1,4-glucan (Barley, n=4, Glc beta1->3,4 Glc); Glycerol 3-phosphate; D-Glyceraldehyde; Glycine betaine; Glycerol; Guanosine; Guanine; Hydrogen sulfide; 3-hydroxycinnamic acid; Protoheme; L-Histidine; 4-Hydroxyphenylacetate; 3-(3-hydroxy-phenyl)propionate; Hypoxanthine; Taurine; L-Idonate; Myo-Inositol; Alpha L Arabinan; Lactose; L-Lactate; Laminaribiose; Maltoheptaose; Mannobiose (beta-1,4); Mannotriose (beta-1,4); Mannotetraose; Two linked disacharide pentapeptide murein units (uncrosslinked, middle of chain); Two disacharide linked murein units, pentapeptide crosslinked tetrapeptide (A2pm->D-ala) (middle of chain); Two disacharide linked murein units, pentapeptide corsslinked tripeptide (A2pm->A2pm) (middle of chain); Three linked disacharide pentapeptide murein units (uncrosslinked, middle of chain); Three disacharide linked murein units (pentapeptide crosslinked tetrapeptide (A2pm->D-ala) tetrapeptide corsslinked tetrapeptide (A2pm->D-ala)) (middle of chain); L-Methionine; S-Methyl-L-methionine; D-Mannitol; Undecaprenyl-diphospho-N-acetylmuramoyl-(N-acetylglucosamine)-L-ala-D-glu-meso-2,6-diaminopimeloyl-D-ala-D-ala; Undecaprenyl diphosphate; Methanesulfonate; Nitrite; UMP; Nitrate; Uridine; (R)-Pantothenate; Propionate (n-C3:0); Putrescine; Sulfate; Urate; L-Tryptophan; L-Tyrosine; Raffinose; Ribitol; Urea; D-Ribose; L-Rhamnose; Salmochelin-S4-Fe-III; Salmochelin-S4; D-Sorbitol; Shikimate; Sulfur; Sucrose.

Boundary reactions, extracellular space, both ways: L-tartrate; Thymidine; Uracil; Xanthine; Xanthosine; Xylan (12 backbone units, 3 glcur side chain); Xylan (4 backbone units, 1 glcur side chain); Xylan (8 backbone units, 2 glcur side chain); Xylotriose; D-Xylose; Xylobiose.

Boundary reactions, cytosol, leaves the system: 4-Hydroxy-benzyl alcohol; 5'-deoxyribose; 4-hydroxy-5-methyl-3(2H)-furanone; Lipoate (protein bound); Siroheme.